Steroid biosynthesis in Amphilophus citrinellus

Class: Lipid metabolism. Proteins placed by automatic annotation (unreviewed entries).

Other members. Genes: ENSACIG00000019699.1 (A0A3Q0SUV5)
